Cysteine Metabolism in Kamptonema formosum PCC 6407
Subsystem of EMBL GEMs Kamptonema formosum PCC 6407, a genome-scale metabolic model of Kamptonema formosum PCC 6407. It holds 11 reactions and 19 genes.
The model file names no subsystems; reactions are grouped by the subsystem or pathway that their identifiers have in BiGG, VMH, KEGG or MetaCyc, so a group may be only a fragment of its pathway.

1. Alanyl aminopeptidase (cys-gly) (AMPTASECG), EC 3.4.13.18
   Cys-Gly + H2O => L-Cysteine + Glycine  (cytosol)
   Genes: WP_007353950.1 or WP_007354715.1 or WP_007356241.1

2. Cysteine Desulfhydrase (CYSDS), EC 4.4.1.8
   L-Cysteine + H2O => Hydrogen sulfide + Ammonium + Pyruvate  (cytosol)
   Genes: WP_007358225.1

3. Cysteine synthase (CYSS), EC 2.5.1.65
   O-Acetyl-L-serine + Hydrogen sulfide => Acetate + L-Cysteine + H+  (cytosol)
   Genes: WP_007354208.1 or WP_007355879.1

4. Cysteine desulfurase (CYSDSF)
   L-Cysteine => L-Alanine + Sulfur  (cytosol)
   Genes: WP_007353950.1

5. Cysteine transaminase (CYSTA), EC 2.6.1.3
   2-Oxoglutarate + L-Cysteine <=> L-Glutamate + Mercaptopyruvate  (cytosol)
   Genes: WP_007353916.1

6. Sulfate adenyltransferase (SADT2), EC 2.7.7.4
   ATP + GTP + H2O + Sulfate => Adenosine 5'-phosphosulfate + GDP + Phosphate + Diphosphate  (cytosol)
   Genes: WP_007354331.1

7. Adenylyl-sulfate kinase (ADSK), EC 2.7.1.25
   Adenosine 5'-phosphosulfate + ATP => ADP + H+ + 3'-Phosphoadenylyl sulfate  (cytosol)
   Genes: WP_007357317.1 or WP_019487610.1

8. Phosphoadenylyl-sulfate reductase (thioredoxin) (PAPSR), EC 1.8.4.8
   3'-Phosphoadenylyl sulfate + Reduced thioredoxin => 2 H+ + Adenosine 3',5'-bisphosphate + Sulfite + Oxidized thioredoxin  (cytosol)
   Genes: WP_007353675.1 or WP_007355649.1 or WP_007358470.1

9. 3',5'-bisphosphate nucleotidase (BPNT), EC 3.1.3.7
   H2O + Adenosine 3',5'-bisphosphate => AMP + Phosphate  (cytosol)
   Genes: WP_007354016.1 or WP_007356135.1

10. Phosphoadenylyl-sulfate reductase (glutaredoxin) (PAPSR2), EC 1.8.4.8
   Glutaredoxin (reduced) + 3'-Phosphoadenylyl sulfate => Glutaredoxin (oxidized) + 2 H+ + Adenosine 3',5'-bisphosphate + Sulfite  (cytosol)
   Genes: WP_007352907.1

11. Serine O-acetyltransferase (SERAT), EC 2.3.1.30
   Acetyl-CoA + L-Serine <=> O-Acetyl-L-serine + Coenzyme A  (cytosol)
   Genes: WP_007354223.1 or WP_007357132.1 or WP_007357134.1